Organism: Malus baccata. Proteins placed by automatic annotation (unreviewed entries).

Sub-pathway: CoA from (R)-pantothenate
Step 1 of 5: pantothenate kinase (EC 2.7.1.33). Genes: C1H46_017564 (A0A540ME27)
  (R)-pantothenate + ATP = (R)-4'-phosphopantothenate + ADP + H(+) [RHEA:16373]
  (R)-4'-phosphopantetheine sulfonate + H2O = (R)-pantetheine sulfonate + phosphate [RHEA:68336]
  (R)-4'-phosphopantetheine + H2O = (R)-pantetheine + phosphate [RHEA:68328]
  (R)-4'-phosphopantothenate + H2O = (R)-pantothenate + phosphate [RHEA:68332]
Step 1 of 5: pantothenate kinase (EC 2.7.1.33). Genes: C1H46_018641 (A0A540MAC7)
  (R)-pantothenate + ATP = (R)-4'-phosphopantothenate + ADP + H(+) [RHEA:16373]
  (R)-4'-phosphopantetheine sulfonate + H2O = (R)-pantetheine sulfonate + phosphate [RHEA:68336]
  (R)-4'-phosphopantothenate + H2O = (R)-pantothenate + phosphate [RHEA:68332]
  (R)-4'-phosphopantetheine + H2O = (R)-pantetheine + phosphate [RHEA:68328]

Pathway: coenzyme A biosynthesis (cofactor biosynthesis) in Malus baccata.
